Gravitropism under normal or artificial gravity environments

Organism: Humulus lupulus var. lupulus
Source: Plant Reactome R-HLP-9826798; GO: gravitropism (GO:0009630)

Inferred computationally, by protein orthology, from the curated rice pathway; names of forms and residue numbers follow that pathway's proteins.

Part of: Responses to stimuli: abiotic stimuli and stresses
Contains the pathways:
- Regulation of seed germination and coleoptile growth under submergence and normal gravity environment
- Root gravitropism
- Shoot gravitropism: development, growth, and architecture of shoot in response to gravity

Genes (sub-pathways included) (115): HUMLU_pri_000014F.g2.t1, HUMLU_pri_000049F.g64.t2, HUMLU_pri_000049F.g65.t1, HUMLU_pri_000050F.g62.t1, HUMLU_pri_000063F.g63.t1, HUMLU_pri_000079F.g32.t2, HUMLU_pri_000079F.g33.t1, HUMLU_pri_000101F.g42.t10, HUMLU_pri_000119F.g16.t1, HUMLU_pri_000127F.g44.t1, HUMLU_pri_000156F.g44.t1, HUMLU_pri_000160F.g23.t3, HUMLU_pri_000161F.g31.t1, HUMLU_pri_000196F.g94.t1, HUMLU_pri_000228F.g28.t5, HUMLU_pri_000238F.g6.t1, HUMLU_pri_000241F.g87.t1, HUMLU_pri_000246F.g19.t2, HUMLU_pri_000261F.g14.t5, HUMLU_pri_000279F.g22.t1, HUMLU_pri_000420F.g14.t1, HUMLU_pri_000440F.g1.t1, HUMLU_pri_000440F.g4.t1, HUMLU_pri_000440F.g7.t1, HUMLU_pri_000440F.g8.t1, HUMLU_pri_000440F.g9.t1, HUMLU_pri_000468F.g22.t2, HUMLU_pri_000473F.g4.t1, HUMLU_pri_000488F.g16.t1, HUMLU_pri_000556F.g3.t1, HUMLU_pri_000573F.g13.t3, HUMLU_pri_000581F.g7.t2, HUMLU_pri_000636F.g16.t1, HUMLU_pri_000659F.g10.t1, HUMLU_pri_000659F.g4.t1, HUMLU_pri_000659F.g5.t1, HUMLU_pri_000659F.g6.t1, HUMLU_pri_000659F.g7.t1, HUMLU_pri_000692F.g39.t1, HUMLU_pri_000702F.g14.t1, HUMLU_pri_000709F.g25.t1, HUMLU_pri_000733F.g15.t2, HUMLU_pri_000823F.g37.t1, HUMLU_pri_000848F.g64.t1, HUMLU_pri_000854F.g20.t3, HUMLU_pri_000855F.g7.t1, HUMLU_pri_000866F.g41.t1, HUMLU_pri_000896F.g2.t1, HUMLU_pri_000971F.g22.t1, HUMLU_pri_001051F.g19.t1, HUMLU_pri_001063F.g29.t2, HUMLU_pri_001071F.g10.t1, HUMLU_pri_001092F.g15.t1, HUMLU_pri_001094F.g24.t1, HUMLU_pri_001127F.g9.t3, HUMLU_pri_001211F.g24.t4, HUMLU_pri_001257F.g26.t1, HUMLU_pri_001270F.g22.t1, HUMLU_pri_001270F.g49.t1, HUMLU_pri_001375F.g41.t2, HUMLU_pri_001492F.g10.t1, HUMLU_pri_001492F.g11.t1, HUMLU_pri_001492F.g9.t1, HUMLU_pri_001658F.g7.t1, HUMLU_pri_001731F.g8.t1, HUMLU_pri_001733F.g17.t1, HUMLU_pri_001800F.g7.t1, HUMLU_pri_001800F.g8.t1, HUMLU_pri_001806F.g22.t2, HUMLU_pri_001849F.g23.t7, HUMLU_pri_001925F.g6.t1, HUMLU_pri_001955F.g19.t1, HUMLU_pri_002021F.g11.t1, HUMLU_pri_002048F.g11.t2, HUMLU_pri_002088F.g1.t1, HUMLU_pri_002382F.g29.t1, HUMLU_pri_002442F.g19.t1, HUMLU_pri_002514F.g7.t1, HUMLU_pri_002884F.g35.t1, HUMLU_pri_002949F.g37.t1, HUMLU_pri_002949F.g38.t1, HUMLU_pri_002949F.g40.t1, HUMLU_pri_003034F.g4.t1, HUMLU_pri_003123F.g8.t1, HUMLU_pri_003363F.g12.t2, HUMLU_pri_003433F.g18.t1, HUMLU_pri_003685F.g58.t1, HUMLU_pri_003697F.g1.t1, HUMLU_pri_003855F.g19.t4, HUMLU_pri_004035F.g15.t1, HUMLU_pri_004261F.g14.t1, HUMLU_pri_004357F.g7.t1, HUMLU_pri_004483F.g3.t2, HUMLU_pri_004566F.g10.t1, HUMLU_pri_004660F.g13.t2, HUMLU_pri_004860F.g4.t1, HUMLU_pri_005124F.g5.t1, HUMLU_pri_005124F.g7.t1, HUMLU_pri_005146F.g20.t1, HUMLU_pri_005208F.g27.t1, HUMLU_pri_005281F.g7.t2, HUMLU_pri_005448F.g10.t1, HUMLU_pri_005474F.g4.t1, HUMLU_pri_006029F.g8.t1, HUMLU_pri_006311F.g5.t2, HUMLU_pri_007148F.g2.t3, HUMLU_pri_007328F.g5.t1, HUMLU_pri_007570F.g3.t4, HUMLU_pri_007607F.g2.t1, HUMLU_pri_008167F.g2.t1, HUMLU_pri_008618F.g3.t2, HUMLU_pri_009220F.g3.t1, HUMLU_pri_010177F.g1.t1, HUMLU_pri_010634F.g1.t1, HUMLU_pri_010666F.g3.t1
Oryza sativa Japonica Group genes: CPK13, CPK5, RBOHE, RBOHF